One subsystem of Gut microbiome atlas model msp_0057, a genome-scale metabolic model of Roseburia sp. CAG:45 & sp. 2789STDY5608886 (metagenomic species pangenome msp_0057): 14 reactions.
The model file names no subsystems; reactions are grouped by the subsystem or pathway that their identifiers have in BiGG, VMH, KEGG or MetaCyc, so a group may be only a fragment of its pathway.

- H2O + GTP -> Formamidopyrimidine nucleoside triphosphate in the cytosol. GTP 7,8-8,9-dihydrolase (EC 3.5.4.16), no gene assigned.
- H2O + Formamidopyrimidine nucleoside triphosphate <-> Formate + H+ + 2,5-Diaminopyrimidine nucleoside triphosphate in the cytosol. Formamidopyrimidine nucleoside triphosphate 7,8-8,9-dihydrolase (EC 3.5.4.16), no gene assigned.
- 2,5-Diaminopyrimidine nucleoside triphosphate <-> 2,5-Diamino-6-(5'-triphosphoryl-3',4'-trihydroxy-2'-oxopentyl)- amino-4-oxopyrimidine in the cytosol. GTP 7,8-8,9-dihydrolase (EC 3.5.4.16, 6.-.-.-), no gene assigned.
- 2,5-Diamino-6-(5'-triphosphoryl-3',4'-trihydroxy-2'-oxopentyl)- amino-4-oxopyrimidine -> H2O + 7,8-Dihydroneopterin 3'-triphosphate in the cytosol. 2-Amino-4-hydroxy-6-(erythro-1,2,3-trihydroxypropyl) (EC 3.5.4.16), no gene assigned.
- 3 H2O + 7,8-Dihydroneopterin 3'-triphosphate -> 3 Phosphate + 3 H+ + Dihydroneopterin in the cytosol. 2-Amino-4-hydroxy-6-(erythro-1,2,3-trihydroxypropyl) (EC 3.1.3.1), no gene assigned.
- Dihydroneopterin <-> Glycolaldehyde + 6-hydroxymethyl dihydropterin in the cytosol. 2-Amino-4-hydroxy-6-(D-erythro-1,2,3-trihydroxypropyl)-7,8- (EC 4.1.2.25), no gene assigned.
- ABEE + 6-hydroxymethyl dihydropterin -> H2O + Dihydropteroate in the cytosol. 2-Amino-4-hydroxy-6-hydroxymethyl-7,8-dihydropteridine:4- (EC 2.5.1.15), no gene assigned.
- ATP + L-Glutamate + Dihydropteroate -> ADP + Phosphate + H+ + Dihydrofolate in the cytosol. 7,8-dihydropteroate:L-glutamate ligase (ADP-forming) (EC 6.3.2.12, 6.3.2.17), no gene assigned.
- ATP + 6-hydroxymethyl dihydropterin -> AMP + 2-Amino-4-hydroxy-6-hydroxymethyl-7-8-dihydropteridinediphosphate in the cytosol. ATP:2-amino-4-hydroxy-6-hydroxymethyl-7,8-dihydropteridine (EC 2.7.6.3), no gene assigned.
- ABEE + 2-Amino-4-hydroxy-6-hydroxymethyl-7-8-dihydropteridinediphosphate -> PPi + Dihydropteroate in the cytosol. 2-Amino-4-hydroxy-6-hydroxymethyl-7,8-dihydropteridine- (EC 2.5.1.15), no gene assigned.
- L-Glutamine + Chorismate -> L-Glutamate + ADC in the cytosol. chorismate:L-glutamine aminotransferase (EC 2.6.1.85), no gene assigned.
- ATP + L-Glutamate + Tetrahydrofolate -> ADP + Phosphate + H+ + THF-L-glutamate in the cytosol. Tetrahydrofolate:L-glutamate gamma-ligase (ADP-forming) (EC 6.3.2.17), no gene assigned.
- NADH + H+ + Dihydrobiopterin -> NAD + Tetrahydrobiopterin in the cytosol. NADH:6,7-dihydropteridine oxidoreductase (EC 1.5.1.34), no gene assigned.
- NADPH + H+ + Dihydrobiopterin -> NADP + Tetrahydrobiopterin in the cytosol. NADPH:6,7-dihydropteridine oxidoreductase (EC 1.5.1.34), no gene assigned.

Subsystem: Folate biosynthesis